Organism: Atlanticothrix silvestris CENA357. Proteins placed by automatic annotation (unreviewed entries).

Other members. Genes: lspA (I8751_07105, A0A8J7L4L4)

Pathway: lipoprotein biosynthesis (signal peptide cleavage) (protein modification) in Atlanticothrix silvestris CENA357.
